# Phosphotransferase system (PTS) - Natrinema zhouii
KEGG pathway nay02060
Organism: Natrinema zhouii (Prokaryotes > Archaea > Methanobacteriota > Natrinema)
Derived from the reference map by orthology, which does not show that the pathway is active here.
Class: Environmental Information Processing > Membrane transport

Interactions and regulation (reference wiring, genes placed by orthology):
  ptsP activates HYG81_06290 [ptsH] by phosphorylation.
  HYG81_06290 [ptsH] activates HYG81_06300 [fruA]/HYG81_06280 [fruAb]/HYG81_06295 [fruB] by phosphorylation.
  HYG81_06305 [fruK] is linked to beta-D-Fructose 1,6-bisphosphate (relation type not given).

Genes:
  ptsP (HYG81_06285): phosphoenolpyruvate--protein phosphotransferase [K08483; EC 2.7.3.9]
  HYG81_06290: HPr family phosphocarrier protein [K02784]
  HYG81_06300: PTS fructose transporter subunit IIC [K02770; EC 2.7.1.202]
  HYG81_06280: fructose PTS transporter subunit IIB [K02769; EC 2.7.1.202]
  HYG81_06295: fructose PTS transporter subunit IIA [K02768; EC 2.7.1.202]
  HYG81_06305: hexose kinase [K00882; EC 2.7.1.56]
